MapMan bin: Cellular respiration > oxidative phosphorylation > cytochrome c reductase complex > MPP-type peptidase component > beta subunit
Species: Galdieria sulphuraria
Database: MapMan bin assignment (Mercator4 X4, Ensembl Plants 39)
Identifier: 2.4.3.3.2
Parent bin: Cellular respiration > oxidative phosphorylation > cytochrome c reductase complex > MPP-type peptidase component

Genes assigned to this bin (1):
- Gasu_55770 (mitochondrial processing peptidase)
